Polyprenyl Metabolism in Methylocystis rosea SV97
Subsystem of EMBL GEMs Methylocystis rosea SV97, a genome-scale metabolic model of Methylocystis rosea SV97. It holds 3 reactions and 2 genes.
The model file names no subsystems; reactions are grouped by the subsystem or pathway that their identifiers have in BiGG, VMH, KEGG or MetaCyc, so a group may be only a fragment of its pathway.

1. Decaprenyl synthase, EC 2.5.1.91
   Farnesyl diphosphate + 7 Isopentenyl diphosphate -> 7 Diphosphate + All trans Decaprenyl diphosphate  (cytosol)
   Genes: WP_051080403.1

2. Undecaprenyl-diphosphate synthase
   Isopentenyl diphosphate + All trans Decaprenyl diphosphate -> Diphosphate + Undecaprenyl diphosphate  (cytosol)
   Genes: WP_051080403.1

3. 2C-methyl-D-erythritol 2,4 cyclodiphosphate dehydratase
   2-C-methyl-D-erythritol 2,4-cyclodiphosphate + H+ -> 1-hydroxy-2-methyl-2-(E)-butenyl 4-diphosphate + H2O  (cytosol)
   Genes: WP_018406326.1